Quorum sensing - Streptomyces stoeckheimensis
KEGG pathway ssto02024
Organism: Streptomyces stoeckheimensis (Prokaryotes > Bacteria > Actinomycetota > Streptomyces)
Derived from the reference map by orthology, which does not show that the pathway is active here.
Only part of this genome's gene assignments is listed here.
Class: Cellular Processes > Cellular community - prokaryotes

Genes
ACE1OC_12525: phosphocholine-specific phospholipase C [K01114; EC 3.1.4.3]
ACE1OC_02870: glutamate decarboxylase [K01580; EC 4.1.1.15]
ACE1OC_41820: class II 3-deoxy-7-phosphoheptulonate synthase [K01626; EC 2.5.1.54]
ACE1OC_08100: long-chain fatty acid--CoA ligase [K01897; EC 6.2.1.3]
ACE1OC_17545: long-chain fatty acid--CoA ligase [K01897; EC 6.2.1.3]
ACE1OC_29320: long-chain fatty acid--CoA ligase [K01897; EC 6.2.1.3]
secA (ACE1OC_25335): preprotein translocase subunit SecA [K03070; EC 7.4.2.8]
secE (ACE1OC_16920): preprotein translocase subunit SecE [K03073]
secG (ACE1OC_30600): preprotein translocase subunit SecG [K03075]
secY (ACE1OC_16685): preprotein translocase subunit SecY [K03076]
ffh (ACE1OC_12160): signal recognition particle subunit SRP54 [K03106; EC 3.6.5.4]
ftsY (ACE1OC_12190): fused signal recognition particle receptor [K03110]
yajC (ACE1OC_32770): preprotein translocase subunit YajC [K03210]
yidC (ACE1OC_20650): membrane protein insertase YidC [K03217]
ACE1OC_14595: ABC transporter ATP-binding protein [K10823]
ribD (ACE1OC_33385): diaminohydroxyphosphoribosylaminopyrimidine deaminase / 5-amino-6-(5-phosphoribosylamino)uracil reductase [K11752; EC 3.5.4.26, 1.1.1.193]
ACE1OC_14570: ABC transporter ATP-binding protein [K15583]
phzG (ACE1OC_17155): dihydrophenazinedicarboxylate synthase [K20262; EC 1.10.3.16]
ACE1OC_40940: formylglycine-generating enzyme family protein [K20333]
ACE1OC_06325: lantibiotic dehydratase [K20483; EC 3.13.2.4]
